Organism: Acetivibrio straminisolvens JCM 21531. Proteins placed by automatic annotation (unreviewed entries).

Sub-pathway: L-tryptophan from chorismate
Step 2 of 5: anthranilate phosphoribosyltransferase (EC 2.4.2.18). Genes: trpD (JCM21531_3817, W4VAL3)
  N-(5-phospho-beta-D-ribosyl)anthranilate + diphosphate = 5-phospho-alpha-D-ribose 1-diphosphate + anthranilate [RHEA:11768]
Step 3 of 5: phosphoribosylanthranilate isomerase (EC 5.3.1.24). Genes: JCM21531_3821 (W4V9X6), trpF (JCM21531_3820, W4VBU8)
  N-(5-phospho-beta-D-ribosyl)anthranilate = 1-(2-carboxyphenylamino)-1-deoxy-D-ribulose 5-phosphate [RHEA:21540]
Step 4 of 5: indole-3-glycerol-phosphate synthase (EC 4.1.1.48). Genes: JCM21531_3818 (W4VAK2), JCM21531_3819 (W4VBQ7)
  1-(2-carboxyphenylamino)-1-deoxy-D-ribulose 5-phosphate + H(+) = (1S,2R)-1-C-(indol-3-yl)glycerol 3-phosphate + CO2 + H2O [RHEA:23476]
Step 5 of 5: tryptophan synthase (EC 4.2.1.20). Genes: trpA (JCM21531_503, W4V351)
  (1S,2R)-1-C-(indol-3-yl)glycerol 3-phosphate + L-serine = D-glyceraldehyde 3-phosphate + L-tryptophan + H2O [RHEA:10532]

Pathway: L-tryptophan biosynthesis (amino-acid biosynthesis) in Acetivibrio straminisolvens JCM 21531.
